EMBL GEMs Amycolatopsis rubida DSM 44637: Histidine metabolism
Organism: Amycolatopsis rubida DSM 44637
17 reactions and 26 genes.
The model file names no subsystems; reactions are grouped by the subsystem or pathway that their identifiers have in BiGG, VMH, KEGG or MetaCyc, so a group may be only a fragment of its pathway.

- Allantoate + H2O <-> (-)-Ureidoglycolate + Urea in the cytosol. Allantoate amidinohydrolase  reversible (EC 3.5.3.4), encoded by WP_067589235.1.
- ATP + Alpha-D-Ribose 5-phosphate <-> AMP + H+ + 5-Phospho-alpha-D-ribose 1-diphosphate in the cytosol. Phosphoribosylpyrophosphate synthetase (EC 2.7.6.1), encoded by WP_067575595.1 or WP_067578445.1.
- ATP + 5-Phospho-alpha-D-ribose 1-diphosphate -> Diphosphate + 1-(5-Phosphoribosyl)-ATP in the cytosol. ATP phosphoribosyltransferase (EC 2.4.2.17), encoded by WP_093576521.1.
- H2O + 1-(5-Phosphoribosyl)-ATP -> H+ + Diphosphate + 1-(5-Phosphoribosyl)-AMP in the cytosol. Phosphoribosyl-ATP pyrophosphatase (EC 3.6.1.31), encoded by WP_027927607.1.
- H2O + 1-(5-Phosphoribosyl)-AMP -> 1-(5-Phosphoribosyl)-5-[(5-phosphoribosylamino)methylideneamino]imidazole-4-carboxamide in the cytosol. Phosphoribosyl-AMP cyclohydrolase (EC 3.5.4.19), encoded by WP_093576020.1.
- 1-(5-Phosphoribosyl)-5-[(5-phosphoribosylamino)methylideneamino]imidazole-4-carboxamide <-> 5-[(5-phospho-1-deoxyribulos-1-ylamino)methylideneamino]-1-(5-phosphoribosyl)imidazole-4-carboxamide in the cytosol. 1-(5-phosphoribosyl)-5-[(5-phosphoribosylamino)methylideneamino)imidazole-4-carboxamide isomerase (EC 5.3.1.16), encoded by WP_067578147.1.
- L-Glutamine + 5-[(5-phospho-1-deoxyribulos-1-ylamino)methylideneamino]-1-(5-phosphoribosyl)imidazole-4-carboxamide -> 5-Amino-1-(5-Phospho-D-ribosyl)imidazole-4-carboxamide + D-erythro-1-(Imidazol-4-yl)glycerol 3-phosphate + L-Glutamate + H+ in the cytosol. Imidazole-glycerol-3-phosphate synthase (EC 4.1.3.-), encoded by WP_093575314.1 or WP_093576021.1.
- D-erythro-1-(Imidazol-4-yl)glycerol 3-phosphate -> H2O + 3-(Imidazol-4-yl)-2-oxopropyl phosphate in the cytosol. Imidazoleglycerol-phosphate dehydratase (EC 4.2.1.19), encoded by WP_067577869.1.
- L-Glutamate + 3-(Imidazol-4-yl)-2-oxopropyl phosphate -> 2-Oxoglutarate + L-Histidinol phosphate in the cytosol. Histidinol-phosphate transaminase (EC 2.6.1.9), encoded by WP_067582695.1 or WP_093572155.1 or WP_093576027.1.
- H2O + L-Histidinol phosphate -> L-Histidinol + Phosphate in the cytosol. Histidinol-phosphatase (EC 3.1.3.15), encoded by WP_093575854.1.
- H2O + L-Histidinol + 2 NAD+ -> 3 H+ + L-Histidine + 2 NADH in the cytosol. Histidinol dehydrogenase (EC 1.1.1.23), encoded by WP_067581823.1 or WP_067581839.1 or WP_093574768.1 or WP_093576028.1.
- L-Histidine -> Ammonium + Urocanate in the cytosol. Histidase r (EC 4.3.1.3), encoded by WP_067595136.1 or WP_093572693.1 or WP_093574194.1.
- H2O + Urocanate -> 4-Imidazolone-5-propanoate in the cytosol. Urocanase (EC 4.2.1.49), encoded by WP_067592890.1.
- H2O + 4-Imidazolone-5-propanoate -> H+ + N-Formimidoyl-L-glutamate in the cytosol. Imidazolonepropionase (EC 3.5.2.7), encoded by WP_093574192.1 or WP_093577233.1.
- H+ + H2O + N-Formimidoyl-L-glutamate -> L-Glutamate + Formamide in the cytosol. Formimidoylglutamase (EC 3.5.3.8), encoded by WP_093574564.1.
- 2 H+ + H2O + N-Formimidoyl-L-glutamate -> Ammonia + N-Formyl-L-glutamate in the cytosol. FORGLUIH (EC 3.5.3.13), encoded by WP_067592884.1.
- H2O + N-Formyl-L-glutamate -> Formate + L-Glutamate + 2 H+ in the cytosol. N-Formyl-L-glutamate amidohydrolase (EC 3.5.1.68), no gene assigned.

Genes: WP_067589235.1, WP_093576521.1, WP_093574564.1, WP_067592884.1, WP_067595136.1, WP_093572693.1, WP_093574194.1, WP_067581823.1, WP_067581839.1, WP_093574768.1, WP_093576028.1, WP_093575854.1, WP_067582695.1, WP_093572155.1, WP_093576027.1, WP_093575314.1, WP_093576021.1, WP_067577869.1, WP_093574192.1, WP_093577233.1, WP_093576020.1, WP_027927607.1, WP_067578147.1, WP_067575595.1, WP_067578445.1, WP_067592890.1